Pathway: Porphyrin metabolism - Carya illinoinensis (pecan)
KEGG pathway cill00860
Organism: Carya illinoinensis (pecan) (Eukaryotes > Plants > Eudicots > Walnut family)
Genes are placed on KEGG's reference pathway by orthology. The organism may not use every step.
Class: Metabolism > Metabolism of cofactors and vitamins

[Heme biosynthesis, plants and bacteria, glutamate => heme (module M00121, complete in this genome)]
1. L-Glutamate => L-Glutamyl-tRNA(Glu). tRNA(Glu) + L-Glutamate + ATP <=> L-Glutamyl-tRNA(Glu) + Diphosphate + AMP (R05578, EC 6.1.1.17). Catalysed by glutamyl-tRNA synthetase: 122309729, 122318346.
2. L-Glutamyl-tRNA(Glu) => (S)-4-Amino-5-oxopentanoate. L-Glutamyl-tRNA(Glu) + NADPH + H+ <=> (S)-4-Amino-5-oxopentanoate + tRNA(Glu) + NADP+ (R04109, EC 1.2.1.70). Catalysed by glutamyl-tRNA reductase: 122310984, 122314910, 122318924.
3. (S)-4-Amino-5-oxopentanoate => 5-Aminolevulinate. 5-Aminolevulinate <=> (S)-4-Amino-5-oxopentanoate (R02272, EC 5.4.3.8). Catalysed by glutamate-1-semialdehyde 2,1-aminomutase: 122281055.
4. 5-Aminolevulinate => Porphobilinogen. 2 5-Aminolevulinate <=> Porphobilinogen + 2 H2O (R00036, EC 4.2.1.24). Catalysed by porphobilinogen synthase: 122299078.
5. Porphobilinogen => Hydroxymethylbilane. 4 Porphobilinogen + H2O <=> Hydroxymethylbilane + 4 Ammonia (R00084, EC 2.5.1.61). Catalysed by hydroxymethylbilane synthase: 122316886.
6. Hydroxymethylbilane => Uroporphyrinogen III. Hydroxymethylbilane <=> Uroporphyrinogen III + H2O (R03165, EC 4.2.1.75). Catalysed by uroporphyrinogen-III synthase: 122299428.
7. Uroporphyrinogen III => Coproporphyrinogen III. Uroporphyrinogen III <=> Coproporphyrinogen III + 4 CO2 (R03197, EC 4.1.1.37). Catalysed by uroporphyrinogen decarboxylase: 122281321, 122301556, 122289179, 122292575.
8. Coproporphyrinogen III => Protoporphyrinogen IX. Coproporphyrinogen III + Oxygen <=> Protoporphyrinogen IX + 2 CO2 + 2 H2O (R03220, EC 1.3.3.3). Catalysed by coproporphyrinogen III oxidase: 122313480.
9. Protoporphyrinogen IX => Protoporphyrin. Protoporphyrinogen IX + 3 Oxygen <=> Protoporphyrin + 3 Hydrogen peroxide (R03222, EC 1.3.3.4). Catalysed by protoporphyrinogen/coproporphyrinogen III oxidase: 122315760, 122307623.
10. Protoporphyrin => Heme. Protoporphyrin + Fe2+ <=> Heme + 2 H+ (R00310, EC 4.98.1.1). Catalysed by protoporphyrin/coproporphyrin ferrochelatase: 122297509, 122305226, 122308461.

[Heme biosynthesis, bacteria, glutamyl-tRNA => coproporphyrin III => heme (module M00926, partly present)]
1. L-Glutamyl-tRNA(Glu) => (S)-4-Amino-5-oxopentanoate. Reaction R04109 (122310984, 122314910, 122318924), as in step 2 of module M00121.
2. (S)-4-Amino-5-oxopentanoate => 5-Aminolevulinate. Reaction R02272 (122281055), as in step 3 of module M00121.
3. 5-Aminolevulinate => Porphobilinogen. Reaction R00036 (122299078), as in step 4 of module M00121.
4. Porphobilinogen => Hydroxymethylbilane. Reaction R00084 (122316886), as in step 5 of module M00121.
5. Hydroxymethylbilane => Uroporphyrinogen III. Reaction R03165 (122299428), as in step 6 of module M00121.
6. Uroporphyrinogen III => Coproporphyrinogen III. Reaction R03197 (122281321, 122301556, 122289179, 122292575), as in step 7 of module M00121.
7. Coproporphyrinogen III => Coproporphyrin III. Coproporphyrinogen III + 3 Oxygen <=> Coproporphyrin III + 3 Hydrogen peroxide (R04178, EC 1.3.3.15). Catalysed by protoporphyrinogen/coproporphyrinogen III oxidase: 122315760, 122307623.
8. Coproporphyrin III => Fe-coproporphyrin III. Fe-coproporphyrin III + 2 H+ <=> Coproporphyrin III + Fe2+ (R11329, EC 4.99.1.9). Catalysed by protoporphyrin/coproporphyrin ferrochelatase: 122297509, 122305226, 122308461.
9. Fe-coproporphyrin III => Heme. Reaction R11522. No gene is listed for this step.

[Siroheme biosynthesis, glutamyl-tRNA => siroheme (module M00846, partly present)]
1. L-Glutamyl-tRNA(Glu) => (S)-4-Amino-5-oxopentanoate. Reaction R04109 (122310984, 122314910, 122318924), as in step 2 of module M00121.
2. (S)-4-Amino-5-oxopentanoate => 5-Aminolevulinate. Reaction R02272 (122281055), as in step 3 of module M00121.
3. 5-Aminolevulinate => Porphobilinogen. Reaction R00036 (122299078), as in step 4 of module M00121.
4. Porphobilinogen => Hydroxymethylbilane. Reaction R00084 (122316886), as in step 5 of module M00121.
5. Hydroxymethylbilane => Uroporphyrinogen III. Reaction R03165 (122299428), as in step 6 of module M00121.
6. Uroporphyrinogen III => Precorrin 2. 2 S-Adenosyl-L-methionine + Uroporphyrinogen III <=> 2 S-Adenosyl-L-homocysteine + Precorrin 2 (R03194, EC 2.1.1.107). Catalysed by uroporphyrin-III C-methyltransferase: 122292609.
7. Precorrin 2 => Sirohydrochlorin. Reaction R03947. No gene is listed for this step.
8. Sirohydrochlorin => Siroheme. Siroheme + 2 H+ <=> Fe2+ + Sirohydrochlorin (R02864, EC 4.99.1.4). Catalysed by sirohydrochlorin ferrochelatase: 122299236.

[Further reactions]
  Uroporphyrinogen I => Coproporphyrinogen I. Uroporphyrinogen I <=> Coproporphyrinogen I + 4 CO2 (R04972, EC 4.1.1.37). Catalysed by uroporphyrinogen decarboxylase: 122281321, 122301556, 122289179, 122292575.
  Protoporphyrin => Magnesium protoporphyrin. ATP + Protoporphyrin + Magnesium cation + H2O <=> ADP + Orthophosphate + Magnesium protoporphyrin + 2 H+ (R03877, EC 6.6.1.1). Catalysed by magnesium chelatase subunit H: 122278984; magnesium chelatase subunit D: 122291745; magnesium chelatase subunit I: 122276160, 122279600.
  Magnesium protoporphyrin => Magnesium protoporphyrin monomethyl ester. S-Adenosyl-L-methionine + Magnesium protoporphyrin <=> S-Adenosyl-L-homocysteine + Magnesium protoporphyrin monomethyl ester (R04237, EC 2.1.1.11). Catalysed by magnesium-protoporphyrin O-methyltransferase: 122290378.
  Magnesium protoporphyrin monomethyl ester => 13(1)-Hydroxy-magnesium-protoporphyrin IX 13-monomethyl ester. Magnesium protoporphyrin monomethyl ester + NADPH + H+ + Oxygen <=> 13(1)-Hydroxy-magnesium-protoporphyrin IX 13-monomethyl ester + NADP+ + H2O (R06265, EC 1.14.13.81). Catalysed by magnesium-protoporphyrin IX monomethyl ester (oxidative) cyclase: 122276652.
  13(1)-Hydroxy-magnesium-protoporphyrin IX 13-monomethyl ester => 13(1)-Oxo-magnesium-protoporphyrin IX 13-monomethyl ester. 13(1)-Hydroxy-magnesium-protoporphyrin IX 13-monomethyl ester + NADPH + H+ + Oxygen <=> 13(1)-Oxo-magnesium-protoporphyrin IX 13-monomethyl ester + NADP+ + 2 H2O (R06266, EC 1.14.13.81). Catalysed by magnesium-protoporphyrin IX monomethyl ester (oxidative) cyclase: 122276652.
  13(1)-Oxo-magnesium-protoporphyrin IX 13-monomethyl ester => Divinylprotochlorophyllide. 13(1)-Oxo-magnesium-protoporphyrin IX 13-monomethyl ester + NADPH + H+ + Oxygen <=> Divinylprotochlorophyllide + NADP+ + 2 H2O (R06267, EC 1.14.13.81). Catalysed by magnesium-protoporphyrin IX monomethyl ester (oxidative) cyclase: 122276652.
  Protochlorophyllide => Chlorophyllide. Chlorophyllide + NADP+ <=> Protochlorophyllide + NADPH + H+ (R03845, EC 1.3.1.33). Catalysed by protochlorophyllide reductase: 122282715, 122303970.
  Chlorophyllide => Chlorophyll a. Chlorophyllide + Phytyl diphosphate <=> Chlorophyll a + Diphosphate (R06284, EC 2.5.1.62). Catalysed by chlorophyll/bacteriochlorophyll a synthase: 122277210, 122278081.
  Chlorophyll a => Chlorophyllide. Chlorophyll a + H2O <=> Chlorophyllide + Phytol (R05618, EC 3.1.1.14). Catalysed by chlorophyllase: 122278211, 122300769.
  Chlorophyllide => 7(1)-Hydroxychlorophyllide a. Chlorophyllide + Oxygen + NADPH + H+ <=> 7(1)-Hydroxychlorophyllide a + H2O + NADP+ (R08203, EC 1.14.13.122). Catalysed by chlorophyllide a oxygenase: 122311221, 122313307.
  7(1)-Hydroxychlorophyllide a => Chlorophyllide b. 7(1)-Hydroxychlorophyllide a + Oxygen + NADPH + H+ <=> Chlorophyllide b + 2 H2O + NADP+ (R08204, EC 1.14.13.122). Catalysed by chlorophyllide a oxygenase: 122311221, 122313307.
  Chlorophyllide b => 7(1)-Hydroxychlorophyllide a. 7(1)-Hydroxychlorophyllide a + NAD+ <=> Chlorophyllide b + NADH + H+ (R08914, EC 1.1.1.294). Catalysed by chlorophyll(ide) b reductase: 122305012, 122292453, 122308282.
  Chlorophyllide => Pheophorbide a. Chlorophyllide + 2 H+ <=> Pheophorbide a + Magnesium cation (R09033, EC 4.99.1.10). Catalysed by magnesium dechelatase: 122296301, 122298593, 122280494, 122290255.
  Pheophorbide a => Red chlorophyll catabolite. Pheophorbide a + 2 Reduced ferredoxin + 2 H+ + Oxygen <=> Red chlorophyll catabolite + 2 Oxidized ferredoxin (R08921, EC 1.14.15.17). Catalysed by pheophorbide a oxygenase: 122295085, 122292272.
  Red chlorophyll catabolite => Primary fluorescent chlorophyll catabolite. Primary fluorescent chlorophyll catabolite + 2 Oxidized ferredoxin <=> Red chlorophyll catabolite + 2 Reduced ferredoxin + 2 H+ (R09032, EC 1.3.7.12). Catalysed by red chlorophyll catabolite reductase: 122276873, 122296360, 122305602.
  Bacteriochlorophyllide b => Geranylgeranyl bacteriochlorophyllide b. Bacteriochlorophyllide b + Geranylgeranyl diphosphate <=> Geranylgeranyl bacteriochlorophyllide b + Diphosphate (R11517, EC 2.5.1.133). Catalysed by chlorophyll/bacteriochlorophyll a synthase: 122277210, 122278081.
  Geranylgeranyl bacteriochlorophyllide b => Bacteriochlorophyll b. Geranylgeranyl bacteriochlorophyllide b + 3 NADPH + 3 H+ <=> Bacteriochlorophyll b + 3 NADP+ (R11518, EC 1.3.1.111). Catalysed by geranylgeranyl diphosphate/geranylgeranyl-bacteriochlorophyllide a reductase: 122281679, 122281811.
  Bacteriochlorophyllide a => Geranylgeranyl bacteriochlorophyllide a. Geranylgeranyl diphosphate + Bacteriochlorophyllide a <=> Geranylgeranyl bacteriochlorophyllide a + Diphosphate (R11514, EC 2.5.1.133). Catalysed by chlorophyll/bacteriochlorophyll a synthase: 122277210, 122278081.
  Geranylgeranyl bacteriochlorophyllide a => Bacteriochlorophyll a. Bacteriochlorophyll a + 3 NADP+ <=> Geranylgeranyl bacteriochlorophyllide a + 3 NADPH + 3 H+ (R11226, EC 1.3.1.111). Catalysed by geranylgeranyl diphosphate/geranylgeranyl-bacteriochlorophyllide a reductase: 122281679, 122281811.
  Chlorophyllide b => 7(1)-Hydroxychlorophyllide a. 7(1)-Hydroxychlorophyllide a + NADP+ <=> Chlorophyllide b + NADPH + H+ (R08915, EC 1.1.1.294). Catalysed by chlorophyll(ide) b reductase: 122305012, 122292453, 122308282.
  Chlorophyllide b => Chlorophyll b. Chlorophyllide b + Phytyl diphosphate <=> Chlorophyll b + Diphosphate (R09067, EC 2.5.1.62). Catalysed by chlorophyll/bacteriochlorophyll a synthase: 122277210, 122278081.
  Chlorophyll b => Chlorophyllide b. Chlorophyll b + H2O <=> Chlorophyllide b + Phytol (R09068, EC 3.1.1.14). Catalysed by chlorophyllase: 122278211, 122300769.
  Chlorophyll b => 7(1)-Hydroxychlorophyll a. 7(1)-Hydroxychlorophyll a + NAD+ <=> Chlorophyll b + NADH + H+ (R09069, EC 1.1.1.294). Catalysed by chlorophyll(ide) b reductase: 122305012, 122292453, 122308282.
  7(1)-Hydroxychlorophyll a => Chlorophyll a. 7(1)-Hydroxychlorophyll a + 2 Reduced ferredoxin + 2 H+ <=> Chlorophyll a + 2 Oxidized ferredoxin + H2O (R09071, EC 1.17.7.2). Catalysed by 7-hydroxymethyl chlorophyll a reductase: 122300615.
  Chlorophyll a => Pheophytin a. Chlorophyll a + 2 H+ <=> Pheophytin a + Magnesium cation (R08584, EC 4.99.1.10). Catalysed by magnesium dechelatase: 122296301, 122298593, 122280494, 122290255.
  Chlorophyll b => 7(1)-Hydroxychlorophyll a. 7(1)-Hydroxychlorophyll a + NADP+ <=> Chlorophyll b + NADPH + H+ (R09070, EC 1.1.1.294). Catalysed by chlorophyll(ide) b reductase: 122305012, 122292453, 122308282.
  Divinylprotochlorophyllide => Divinyl chlorophyllide a. Divinyl chlorophyllide a + NADP+ <=> Divinylprotochlorophyllide + NADPH + H+ (R06286, EC 1.3.1.33). Catalysed by protochlorophyllide reductase: 122282715, 122303970.
  Divinyl chlorophyllide a => Chlorophyllide. Divinyl chlorophyllide a + NADPH + H+ <=> Chlorophyllide + NADP+ (R06272, EC 1.3.1.75). Catalysed by divinyl chlorophyllide a 8-vinyl-reductase: 122300457.
  Divinylprotochlorophyllide => Protochlorophyllide. Divinylprotochlorophyllide + NADPH + H+ <=> Protochlorophyllide + NADP+ (R06896, EC 1.3.1.75). Catalysed by divinyl chlorophyllide a 8-vinyl-reductase: 122300457.
  Fe2+ => Fe3+. Oxygen + 4 Fe2+ + 4 H+ <=> 4 Fe3+ + 2 H2O (R00078, EC 1.16.3.1). Catalysed by ferritin heavy chain: 122276393, 122294689, 122301535, 122292269; frataxin: 122303872.
  Biliverdin => (3Z)-Phytochromobilin. (3Z)-Phytochromobilin + 2 Oxidized ferredoxin <=> Biliverdin + 2 Reduced ferredoxin (R03678, EC 1.3.7.4). Catalysed by phytochromobilin:ferredoxin oxidoreductase: 122292677.
  Heme => Heme O. Heme + H2O + trans,trans-Farnesyl diphosphate <=> Heme O + Diphosphate (R07411, EC 2.5.1.141). Catalysed by heme o synthase: 122291934.
  Heme O => Heme A. Heme O + H2O + 2 Acceptor <=> Heme A + 2 Reduced acceptor (R07412, EC 1.17.99.9). Catalysed by heme a synthase: 122297673.
  Heme => Biliverdin + Fe2+. Heme + 6 Reduced ferredoxin + 3 Oxygen + 6 H+ <=> Biliverdin + Fe2+ + CO + 6 Oxidized ferredoxin + 3 H2O (R11579, EC 1.14.15.20). Catalysed by heme oxygenase (biliverdin-producing, ferredoxin): 122305133.

[Other genes on the map]
  [EC:6.6.1.1]

[Modules complete in this genome]
  Heme biosynthesis, plants and bacteria, glutamate => heme (M00121)
